DTDP-L-rhamnose biosynthesis in Marinobacter similis

Class: Carbohydrate biosynthesis. Proteins placed by automatic annotation (unreviewed entries).

Member: dTDP-4-dehydrorhamnose 3,5-epimerase (EC 5.1.3.13). Genes: AU14_12600 (W5YJ69), AU14_12700 (W5YRM3)
  dTDP-4-dehydro-6-deoxy-alpha-D-glucose = dTDP-4-dehydro-beta-L-rhamnose [RHEA:16969]
Member: dTDP-4-dehydrorhamnose reductase (EC 1.1.1.133). Genes: AU14_09095 (W5YHM0), AU14_12590 (W5YJ70)
  dTDP-beta-L-rhamnose + NADP(+) = dTDP-4-dehydro-beta-L-rhamnose + NADPH + H(+) [RHEA:21796]
